MapMan bin: Protein homeostasis > proteolysis > metallopeptidase activities > aminopeptidase activities
Species: Lotus japonicus
Database: MapMan bin assignment (MapMan store resource 543)
Identifier: 19.4.5.6
Parent bin: Protein homeostasis > proteolysis > metallopeptidase activities
Child terms with annotated genes: Protein homeostasis > proteolysis > metallopeptidase activities > aminopeptidase activities > M17-class leucyl aminopeptidase (LAP) (1); Protein homeostasis > proteolysis > metallopeptidase activities > aminopeptidase activities > M18-class aspartyl aminopeptidase (DAP) (2); Protein homeostasis > proteolysis > metallopeptidase activities > aminopeptidase activities > M20-class IAA-amino acid hydrolase (7); Protein homeostasis > proteolysis > metallopeptidase activities > aminopeptidase activities > M1-class aminopeptidase activities (5); Protein homeostasis > proteolysis > metallopeptidase activities > aminopeptidase activities > M24-class aminopeptidase activities (5)

Protein homeostasis > proteolysis > metallopeptidase activities > aminopeptidase activities > M17-class leucyl aminopeptidase (LAP) (1):
- lotjagi4g1v0287900_lc

Protein homeostasis > proteolysis > metallopeptidase activities > aminopeptidase activities > M18-class aspartyl aminopeptidase (DAP) (2):
- lotjagi5g1v0267400
- lotjagi1g1v0236300

Protein homeostasis > proteolysis > metallopeptidase activities > aminopeptidase activities > M20-class IAA-amino acid hydrolase (7):
lotjagi1g1v0262400 lotjagi1g1v0300800 lotjagi3g1v0022900 lotjagi3g1v0428600 lotjagi3g1v0428700 lotjagi3g1v0428800 lotjagi3g1v0429000

Protein homeostasis > proteolysis > metallopeptidase activities > aminopeptidase activities > M1-class aminopeptidase activities (5):
lotjagi1g1v0368900, lotjagi3g1v0419100, lotjagi4g1v0428200, lotjagi5g1v0349700, lotjagi5g1v0361400

Protein homeostasis > proteolysis > metallopeptidase activities > aminopeptidase activities > M24-class aminopeptidase activities (5):
- lotjagi1g1v0773100
- lotjagi2g1v0393500
- lotjagi2g1v0400100
- lotjagi3g1v0436800
- lotjagi6g1v0067300
